L-serine biosynthesis in Atrichornis clamosus

Class: Amino-acid biosynthesis. Proteins placed by automatic annotation (unreviewed entries).

Sub-pathway: L-serine from 3-phospho-D-glycerate
Step 1 of 3: phosphoglycerate dehydrogenase (EC 1.1.1.95). Genes: Phgdh (ATRCLA_R09821, A0A852PC15)
  (2R)-3-phosphoglycerate + NAD(+) = 3-phosphooxypyruvate + NADH + H(+) [RHEA:12641]
Step 2 of 3: phosphoserine transaminase (EC 2.6.1.52). Genes: Psat1 (ATRCLA_R04236, A0A852P0R5)
  O-phospho-L-serine + 2-oxoglutarate = 3-phosphooxypyruvate + L-glutamate [RHEA:14329]
Step 3 of 3: phosphoserine phosphatase (EC 3.1.3.3). Genes: Psph (ATRCLA_R03453, A0A852NPW1)
  O-phospho-L-serine + H2O = L-serine + phosphate [RHEA:21208]
  O-phospho-D-serine + H2O = D-serine + phosphate [RHEA:24873]
